A KEGG organism pathway
Organism: Adlercreutzia equolifaciens (Prokaryotes > Bacteria > Actinomycetota > Adlercreutzia)
Genes are placed on KEGG's reference pathway by orthology. The organism may not use every step.

[Genes]
AEQU_1231: transcription-repair coupling factor [K03723; EC 5.6.2.4]
AEQU_0903: excinuclease ABC A subunit [K03701]
AEQU_2042: excinuclease [K03701]
AEQU_0627: excinuclease ABC B subunit [K03702]
AEQU_0971: excinuclease ABC C subunit [K03703]
AEQU_0484: conserved hypothetical protein [K03657; EC 5.6.2.4]
AEQU_1510: ATP-dependent DNA helicase [K03657; EC 5.6.2.4]
AEQU_1689: DNA/RNA helicase [K03657; EC 5.6.2.4]
AEQU_1309: DNA polymerase I [K02335; EC 2.7.7.7]
AEQU_0642: DNA ligase [K01972; EC 6.5.1.2]

Name of this pathway: Nucleotide excision repair - Adlercreutzia equolifaciens
KEGG pathway aeq03420
Class: Genetic Information Processing > Replication and repair
